# Necroptosis - Thamnophis sirtalis (common garter snake)
KEGG pathway tsr04217
Organism: Thamnophis sirtalis (common garter snake) (Eukaryotes > Animals > Reptiles > Squamata)
The steps and any description are KEGG's general ones. This genome's genes are matched to them by orthology.
Only part of this genome's gene assignments is listed here.
Class: Cellular Processes > Cell growth and death

Interactions and regulation (reference wiring, genes placed by orthology)
* Key: -> activation, -| inhibition, => induced expression, =| repressed expression, --- binding, -+- dissociation, ..> indirect effect, -/- lost interaction, ... state change.
* TNFSF10 -> 106548010 [TNFRSF10A_B]/106551579 [TNFRSF10A_B]
* 106548010 [TNFRSF10A_B]/106551579 [TNFRSF10A_B] -> RIPK1
* TRADD --- TRAF2/TRAF5; RIPK1
* TRAF2/TRAF5 --- the complex of BIRC2 + RBCK1/SHARPIN
* the complex of BIRC2 + RBCK1/SHARPIN -| RIPK1 (ubiquitination)
* RBCK1/SHARPIN --- BIRC2; SPATA2L/SPATA2/106548569 [SPATA2]
* SPATA2L/SPATA2/106548569 [SPATA2] -> CYLD/106549309 [CYLD]/106549376 [CYLD]
* CYLD/106549309 [CYLD]/106549376 [CYLD] -> RIPK1
* RIPK1 -> RIPK3 (phosphorylation)
* RIPK3 -> CYBB
* RIPK3 -> CAMK2G group (CAMK2G, CAMK2B, CAMK2A, CAMK2D); GLUD1/106551782 [GLUD1_2]; GLUL/106556132 [glnA]; PYGM/PYGB (phosphorylation)
* RIPK3 -> Calcium cation (indirect effect)
* RIPK3 -> SMPD1; MAPK8/MAPK10/MAPK9 (indirect effect)
* CYBB -> CAMK2G group
* CAMK2G group -> the complex of SLC25A4 group (SLC25A4, SLC25A31, SLC25A5, 106547817 [SLC25A4S]) + VDAC1/VDAC2/VDAC3 + PPID (indirect effect)
* MAPK8/MAPK10/MAPK9 -| FTH1/106538720 [FTH1]/106553650 [FTH1] (indirect effect)
* Calcium cation -> 106540727 [PLA2G4]/106547743 [PLA2G4]; CAPN11/CAPN2/106553714 [CAPN1]
* the complex of VDAC1/VDAC2/VDAC3 + PPID --- SLC25A4 group
* 106542110 [IFNA] -> IFNAR2/IFNGR1/IFNGR2
* IFNAR2/IFNGR1/IFNGR2 -> JAK1/JAK2/TYK2
* JAK1/JAK2/TYK2 -> STAT1 group (STAT1, STAT2, STAT3, STAT4, STAT6, 106554672 [STAT4], 106541154 [STAT5B])
* STAT1 group => RIPK1
* RIPK1 -| SLC25A4 group (indirect effect)
* TLR4 -> TICAM2
* TICAM2 -> TICAM1
* TICAM1 -> RIPK3
* IRF9 --- STAT1 group
* USP21 -> RIPK1
* SQSTM1 -> RIPK1
* HSP90AA1/HSP90AB1 -> RIPK1; RIPK3
* TNFAIP3 -| RIPK3
* PARP1 -> Calcium cation
* CAPN11/CAPN2/106553714 [CAPN1] -> BID
* BID -> 106538695 [BAX]/106541284 [BAX]
* 106538695 [BAX]/106541284 [BAX] -> AIFM1
* TLR3 -> TICAM1
* BCL2 -| 106538695 [BAX]/106541284 [BAX]
* PGAM5 -> DNM1L (dephosphorylation)
* H2AX group (H2AX, MACROH2A2, MACROH2A1, H2AZ1, 106538842 [H2A], 106543762 [H2A], 106545315 [H2A], 106546761 [H2A], 106548210 [H2A], 106549791 [H2A], 106551228 [H2A], 106552971 [H2A], 106556663 [H2A]) --- the complex of AIFM1 + PPIA

Genes
* GLUD1 (106543811): glutamate dehydrogenase 1, mitochondrial [K00261; EC 1.4.1.3]
* 106551782: glutamate dehydrogenase 2, mitochondrial-like [K00261; EC 1.4.1.3]
* FTH1 (106538437): ferritin heavy chain [K00522; EC 1.16.3.1]
* 106538720: ferritin, higher subunit-like [K00522; EC 1.16.3.1]
* 106553650: ferritin heavy chain A-like [K00522; EC 1.16.3.1]
* PYGM (106542672): glycogen phosphorylase, muscle form-like [K00688; EC 2.4.1.1]
* PYGB (106550163): glycogen phosphorylase, brain form-like [K00688; EC 2.4.1.1]
* CAPN11 (106543129): calpain-1 [K01367; EC 3.4.22.52]
* 106553714: calpain-1 [K01367; EC 3.4.22.52]
* GLUL (106547127): glutamine synthetase [K01915; EC 6.3.1.2]
* 106556132: glutamine synthetase-like isoform X1 [K01915; EC 6.3.1.2]
* 106538695: apoptosis regulator BAX-like [K02159]
* 106541284: apoptosis regulator BAX-like [K02159]
* BCL2 (106551867): apoptosis regulator Bcl-2 [K02161]
* FADD (106546194): FAS-associated death domain protein isoform X1 [K02373]
* RIPK1 (106553353): receptor-interacting serine/threonine-protein kinase 1 [K02861; EC 2.7.11.1]
* 106544745: tumor necrosis factor superfamily, member 2 [K03156]
* TRADD (106548314): tumor necrosis factor receptor type 1-associated DEATH domain protein [K03171]
* TRAF2 (106541963): TNF receptor-associated factor 2 [K03173; EC 2.3.2.27]
* PPIA (106555511): peptidyl-prolyl cis-trans isomerase A [K03767; EC 5.2.1.8]
* CAPN2 (106549641): LOW QUALITY PROTEIN: calpain-2 catalytic subunit [K03853; EC 3.4.22.53]
* HSP90AA1 (106538122): heat shock protein HSP 90-alpha [K04079]
* HSP90AB1 (106539342): heat shock protein HSP 90-beta [K04079]
* FASLG (106553443): tumor necrosis factor ligand superfamily member 6-like [K04389]
* MAPK8 (106539258): mitogen-activated protein kinase 8 isoform X1 [K04440; EC 2.7.11.24]
* MAPK10 (106547350): mitogen-activated protein kinase 10 isoform X1 [K04440; EC 2.7.11.24]
* MAPK9 (106550161): mitogen-activated protein kinase 9 isoform X1 [K04440; EC 2.7.11.24]
* JAK2 (106545685): LOW QUALITY PROTEIN: tyrosine-protein kinase JAK2 [K04447; EC 2.7.10.2]
* CAMK2G (106544195): calcium/calmodulin-dependent protein kinase type II subunit gamma isoform X1 [K04515; EC 2.7.11.17]
* CAMK2B (106547696): calcium/calmodulin-dependent protein kinase type II subunit beta [K04515; EC 2.7.11.17]
* CAMK2A (106547763): calcium/calmodulin-dependent protein kinase type II subunit alpha [K04515; EC 2.7.11.17]
* CAMK2D (106557171): calcium\/calmodulin-dependent protein kinase type II delta chain [K04515; EC 2.7.11.17]
* 106544675: interleukin 1 beta [K04519]
* STAT3 (106541153): signal transducer and activator of transcription 3 isoform X1 [K04692]
* IRF9 (106542752): interferon regulatory factor 9-like [K04693]
* TNFSF10 (106547753): tumor necrosis factor ligand superfamily member 10 [K04721]
* 106548010: tumor necrosis factor receptor superfamily member 10A-like [K04722]
* 106551579: uncharacterized protein LOC106551579 [K04722]
* CFLAR (106541631): CASP8 and FADD-like apoptosis regulator [K04724]
* BID (106542422): BH3 interacting domain death agonist [K04726]
* AIFM1 (106551340): apoptosis-inducing factor 1 [K04727; EC 1.-.-.-]
* TRPM7 (106546390): transient receptor potential cation channel subfamily M member 7 [K04982; EC 2.7.11.1]
* IFNAR2 (106550452): interferon receptor 2 [K05131]
* IFNGR1 (106554510): interferon gamma receptor 1 [K05132]
* IFNGR2 (106546647): interferon gamma receptor 2 [K05133]
* TLR3 (106542018): toll-like receptor 3 [K05401]
* TICAM2 (106541501): TRIF-related adaptor molecule [K05409]
* 106542110: interferon alpha [K05414]
* TICAM1 (106552723): TIR domain-containing adapter molecule 1 [K05842]
* VDAC1 (106542639): voltage-dependent anion-selective channel protein 1 [K05862]
* SLC25A4 (106540012): ADP/ATP translocase 1 [K05863]
* SLC25A31 (106546231): ADP/ATP translocase 4 [K05863]
* 106547817: ADP/ATP translocase 3 [K05863]
* SLC25A5 (106552730): ADP/ATP translocase 2-like [K05863]
* PPID (106545683): peptidyl-prolyl cis-trans isomerase D [K05864; EC 5.2.1.8]
* CYLD (106540753): ubiquitin carboxyl-terminal hydrolase CYLD [K08601; EC 3.4.19.12]
* 106549309: ubiquitin carboxyl-terminal hydrolase CYLD-like [K08601; EC 3.4.19.12]
* 106549376: ubiquitin carboxyl-terminal hydrolase CYLD-like [K08601; EC 3.4.19.12]
* RIPK3 (106549301): receptor-interacting serine/threonine-protein kinase 3-like [K08847; EC 2.7.11.1]
* TRAF5 (106552805): TNF receptor-associated factor 5 [K09849]
* TLR4 (106546496): toll-like receptor 4 [K10160]
* RBCK1 (106549808): ranBP-type and C3HC4-type zinc finger-containing protein 1-like [K10630; EC 2.3.2.31]
* SHARPIN (106550246): sharpin [K10630; EC 2.3.2.31]
* HMGB1 (106550941): high mobility group protein B1 [K10802]
* JAK1 (106550876): tyrosine-protein kinase JAK1 [K11217; EC 2.7.10.2]
* TYK2 (106542268): non-receptor tyrosine-protein kinase TYK2 isoform X1 [K11219; EC 2.7.10.2]
* STAT1 (106537889): signal transducer and activator of transcription 1-alpha/beta [K11220]
* STAT2 (106544441): signal transducer and activator of transcription 2 [K11221]
* STAT4 (106537874): signal transducer and activator of transcription 4 [K11222]
* 106554672: signal transducer and activator of transcription 4-like [K11222]
* 106541154: signal transducer and activator of transcription 5B [K11224]
* STAT6 (106546346): signal transducer and activator of transcription 6 [K11225]
* 106538842: histone H2A-IV-like [K11251]
* H2AX (106540641): late histone H2A.2.2 isoform X1 [K11251]
* 106543762: histone H2A type 2-C [K11251]
* 106545315: histone H2A.Z-like isoform X1 [K11251]
* MACROH2A2 (106545760): core histone macro-H2A.2 [K11251]
* MACROH2A1 (106546542): core histone macro-H2A.1 isoform X1 [K11251]
* 106546761: histone H2A type 2-B-like [K11251]
* 106548210: histone H2A.V [K11251]
* 106549791: late histone H2A.2.2-like [K11251]
* 106551228: histone H2A-like [K11251]
* 106552971: histone H2A-beta, sperm-like [K11251]
* H2AZ1 (106556244): histone H2A.Z [K11251]
* 106556663: histone H2A type 2-C [K11251]
* TNFAIP3 (106547167): tumor necrosis factor alpha-induced protein 3 isoform X1 [K11859; EC 3.4.19.12]
* CHMP2A (106542184): charged multivesicular body protein 2a [K12191]
* CHMP2B (106537707): charged multivesicular body protein 2b [K12192]
* CHMP3 (106543052): charged multivesicular body protein 3 isoform X1 [K12193]
* CHMP4B (106550366): charged multivesicular body protein 4b [K12194]
* CHMP4A (106555177): charged multivesicular body protein 4a [K12194]
* CHMP6 (106545722): charged multivesicular body protein 6 [K12195]
* VPS4B (106542957): vacuolar protein sorting-associated protein 4B [K12196]
* VPS4A (106555902): vacuolar protein sorting-associated protein 4A [K12196]
* CHMP1A (106538790): charged multivesicular body protein 1a [K12197]
* CHMP5 (106538868): charged multivesicular body protein 5 [K12198]
* SMPD1 (106556582): sphingomyelin phosphodiesterase [K12350; EC 3.1.4.12]
* 106538133: apoptosis-associated speck-like protein containing a CARD [K12799]
* 106538147: apoptosis-associated speck-like protein containing a CARD [K12799]
* SQSTM1 (106538650): sequestosome-1 isoform X1 [K14381]
* VDAC2 (106537461): voltage-dependent anion-selective channel protein 2 [K15040]
* VDAC3 (106550868): voltage-dependent anion-selective channel protein 3 isoform X1 [K15041]
* CHMP7 (106550615): charged multivesicular body protein 7 [K15053]
* PGAM5 (106551648): serine/threonine-protein phosphatase PGAM5 [K15637; EC 3.1.3.16]
* BIRC2 (106549668): inhibitor of apoptosis protein-like [K16060]
* 106540727: cytosolic phospholipase A2 gamma-like [K16342; EC 3.1.1.4]
* 106547743: cytosolic phospholipase A2 zeta-like [K16342; EC 3.1.1.4]
* DNM1L (106538589): dynamin-1-like protein isoform X1 [K17065; EC 3.6.5.5]
* SPATA2L (106538792): spermatogenesis-associated protein 2 [K17595]
* 106548569: uncharacterized protein LOC106548569 [K17595]
* SPATA2 (106552857): spermatogenesis-associated protein 2 [K17595]
* CYBB (106557320): cytochrome b-245 heavy chain [K21421; EC 1.-.-.-]
* USP21 (106551588): ubiquitin carboxyl-terminal hydrolase 21 [K21634; EC 3.4.19.12]
* PARP1 (106551595): poly [ADP-ribose] polymerase 1 [K24070; EC 2.4.2.30]
* CHMP4C (106547731): charged multivesicular body protein 4c [K24782]
